Isopentenyl diphosphate biosynthesis via DXP pathway in Amycolatopsis bartoniae

Class: Isoprenoid biosynthesis. Proteins placed by automatic annotation (unreviewed entries).

Sub-pathway: isopentenyl diphosphate from 1-deoxy-D-xylulose 5-phosphate
Step 1 of 6: 1-deoxy-D-xylulose-5-phosphate reductoisomerase (EC 1.1.1.267). Genes: dxr (GCM10017566_40370, A0A8H9J197)
  2-C-methyl-D-erythritol 4-phosphate + NADP(+) = 1-deoxy-D-xylulose 5-phosphate + NADPH + H(+) [RHEA:13717]
Step 3 of 6: 4-(cytidine 5'-diphospho)-2-C-methyl-D-erythritol kinase (EC 2.7.1.148). Genes: ispE (GCM10017566_17810, A0A8H9IY00)
  4-CDP-2-C-methyl-D-erythritol + ATP = 4-CDP-2-C-methyl-D-erythritol 2-phosphate + ADP + H(+) [RHEA:18437]
Step 4 of 6: 2-C-methyl-D-erythritol 2,4-cyclodiphosphate synthase (EC 4.6.1.12). Genes: ispF (GCM10017566_55170, A0A8H9IXI7)
  4-CDP-2-C-methyl-D-erythritol 2-phosphate = 2-C-methyl-D-erythritol 2,4-cyclic diphosphate + CMP [RHEA:23864]
Step 5 of 6: (E)-4-hydroxy-3-methylbut-2-enyl-diphosphate synthase (flavodoxin) (EC 1.17.7.3). Genes: gcpE (GCM10017566_40350, A0A8H9IZQ7)
  (2E)-4-hydroxy-3-methylbut-2-enyl diphosphate + oxidized [flavodoxin] + H2O + 2 H(+) = 2-C-methyl-D-erythritol 2,4-cyclic diphosphate + reduced [flavodoxin] [RHEA:43604]
Step 6 of 6: 4-hydroxy-3-methylbut-2-enyl diphosphate reductase (EC 1.17.7.4). Genes: ispH (GCM10017566_69550, A0A8H9J4C9)
  isopentenyl diphosphate + 2 oxidized [2Fe-2S]-[ferredoxin] + H2O = (2E)-4-hydroxy-3-methylbut-2-enyl diphosphate + 2 reduced [2Fe-2S]-[ferredoxin] + 2 H(+) [RHEA:24488]
  dimethylallyl diphosphate + 2 oxidized [2Fe-2S]-[ferredoxin] + H2O = (2E)-4-hydroxy-3-methylbut-2-enyl diphosphate + 2 reduced [2Fe-2S]-[ferredoxin] + 2 H(+) [RHEA:24825]
Step 6 of 6: 4-hydroxy-3-methylbut-2-enyl diphosphate reductase (EC 1.17.7.4). Genes: ispH (GCM10017566_09030, A0A8H9IQE4), lytB (GCM10017566_18910, A0A8H9ISM9)
  dimethylallyl diphosphate + 2 oxidized [2Fe-2S]-[ferredoxin] + H2O = (2E)-4-hydroxy-3-methylbut-2-enyl diphosphate + 2 reduced [2Fe-2S]-[ferredoxin] + 2 H(+) [RHEA:24825]
  isopentenyl diphosphate + 2 oxidized [2Fe-2S]-[ferredoxin] + H2O = (2E)-4-hydroxy-3-methylbut-2-enyl diphosphate + 2 reduced [2Fe-2S]-[ferredoxin] + 2 H(+) [RHEA:24488]
